Organism: Putridiphycobacter roseus. Proteins placed by automatic annotation (unreviewed entries).

Sub-pathway: heme O from protoheme
Step 1 of 1: heme o synthase (EC 2.5.1.141). Genes: cyoE (DNU06_09660, A0A2W1N0C5)
  heme b + (2E,6E)-farnesyl diphosphate + H2O = Fe(II)-heme o + diphosphate [RHEA:28070]

Pathway: heme O biosynthesis (porphyrin-containing compound metabolism) in Putridiphycobacter roseus.
